Gut microbiome atlas model msp_0397: Histidine metabolism
Organism: unclassified Lachnospiraceae (metagenomic species pangenome msp_0397)
6 reactions.
The model file names no subsystems; reactions are grouped by the subsystem or pathway that their identifiers have in BiGG, VMH, KEGG or MetaCyc, so a group may be only a fragment of its pathway.

- ATP + PRPP -> PPi + Phosphoribosyl-ATP in the cytosol. 1-(5-Phospho-D-ribosyl)-ATP:pyrophosphate phosphoribosyl-transferase (EC 2.4.2.17), no gene assigned.
- H2O + Phosphoribosyl-ATP -> PPi + Phosphoribosyl-AMP in the cytosol. Phosphoribosyl-ATP pyrophosphohydrolase (EC 3.6.1.31), no gene assigned.
- H2O + Phosphoribosyl-AMP <-> phosphoribosylformiminoaicar-phosphate in the cytosol. 1-(5-phospho-D-ribosyl)-AMP 1,6-hydrolase (EC 3.5.4.19), no gene assigned.
- H2O + L-histidinol-phosphate -> Phosphate + H+ + L-Histidinol in the cytosol. L-Histidinol-phosphate phosphohydrolase (EC 3.1.3.15), no gene assigned.
- 2-Oxoglutarate + L-histidinol-phosphate <-> L-Glutamate + imidazole acetol-phosphate in the cytosol. 5-Amino-2-oxopentanoate:2-oxoglutarate aminotransferase (EC 2.6.1.9), no gene assigned.
- L-Glutamine + phosphoribulosylformimino-AICAR-phosphate -> L-Glutamate + H+ + D-erythro-imidazol-glycerol-phosphate + AICAR in the cytosol. Imidazole-glycerol-3-phosphate synthase (EC 2.4.2.-, 4.1.3.-, 4.3.2.10), no gene assigned.